Prephenate biosynthesis in Poriferisphaera corsica

Class: Metabolic intermediate biosynthesis. Proteins placed by automatic annotation (unreviewed entries).

Sub-pathway: prephenate from chorismate
Step 1 of 1: chorismate mutase (EC 5.4.99.5); prephenate dehydratase (EC 4.2.1.51). Genes: pheA (KS4_19000, A0A517YUK9)
  chorismate = prephenate [RHEA:13897]
  prephenate + H(+) = 3-phenylpyruvate + CO2 + H2O [RHEA:21648]
